Organism: Schrenkiella parvula
Source: MapMan bin assignment (PLAZA 5.0)

Genes assigned to this bin (1):
- Sp1g05350

MapMan bin: Cell cycle organisation > mitosis and meiosis > metaphase to anaphase transition > Anaphase-Promoting Complex/Cyclosome (APC/C)-dependent ubiquitination > APC/C E3 ubiquitin protein ligase complex > platform subcomplex > component APC5
Identifier: 13.3.3.1.1.1.3
Parent bin: Cell cycle organisation > mitosis and meiosis > metaphase to anaphase transition > Anaphase-Promoting Complex/Cyclosome (APC/C)-dependent ubiquitination > APC/C E3 ubiquitin protein ligase complex > platform subcomplex
